Organism: Brevibacillus fortis. Proteins placed by automatic annotation (unreviewed entries).

Member: 3-hydroxyacyl-CoA dehydrogenase (EC 1.1.1.35). Genes: C7R93_12785 (A0A2P7V7W4)
  a (3S)-3-hydroxyacyl-CoA + NAD(+) = a 3-oxoacyl-CoA + NADH + H(+) [RHEA:22432]

Pathway: fatty acid beta-oxidation (lipid metabolism) in Brevibacillus fortis.
